EMBL GEMs Desulfurobacterium atlanticum DSM 15668: Glutamate metabolism
Organism: Desulfurobacterium atlanticum DSM 15668
4 reactions and 7 genes.
The model file names no subsystems; reactions are grouped by the subsystem or pathway that their identifiers have in BiGG, VMH, KEGG or MetaCyc, so a group may be only a fragment of its pathway.

1. Glutamine synthetase (GLNS), EC 6.3.1.2
   ATP + L-Glutamate + Ammonium -> ADP + L-Glutamine + H+ + Phosphate  (cytosol)
   Genes: WP_089322699.1

2. Glutamate synthase  NADH2 (GLUSx), EC 1.4.1.14
   2-Oxoglutarate + L-Glutamine + H+ + NADH -> 2 L-Glutamate + NAD+  (cytosol)
   Genes: WP_089323248.1 and WP_089323249.1 and WP_089323250.1 and WP_089323251.1 and WP_089323252.1

3. Glutamate Decarboxylase (GLUDC), EC 4.1.1.15
   L-Glutamate + H+ -> 4-Aminobutanoate + CO2  (cytosol)

4. Glutamate synthase (NADPH) (GLUSy), EC 1.4.1.13
   2-Oxoglutarate + L-Glutamine + H+ + NADPH -> 2 L-Glutamate + NADP+  (cytosol)
   Genes: WP_089322719.1 and WP_089323248.1

Genes: WP_089322699.1, WP_089323248.1, WP_089323249.1, WP_089323250.1, WP_089323251.1, WP_089323252.1, WP_089322719.1